Organism: Paracoccus aestuariivivens. Proteins placed by automatic annotation (unreviewed entries).

Member: glucose-1-phosphate adenylyltransferase (EC 2.7.7.27). Genes: glgC (GL286_09560, A0A6L6J789)
  alpha-D-glucose 1-phosphate + ATP + H(+) = ADP-alpha-D-glucose + diphosphate [RHEA:12120]
Member: starch synthase (EC 2.4.1.21). Genes: glgA (GL286_09565, A0A6L6JCU6)
  [(1->4)-alpha-D-glucosyl](n) + ADP-alpha-D-glucose = [(1->4)-alpha-D-glucosyl](n+1) + ADP + H(+) [RHEA:18189]
Other members. Genes: glgB (GL286_09555, A0A6L6J796)

Pathway: glycogen biosynthesis (glycan biosynthesis) in Paracoccus aestuariivivens.
